Pathway: Flagellar assembly - Methylobacterium currus
KEGG pathway mee02040
Organism: Methylobacterium currus (Prokaryotes > Bacteria > Alphaproteobacteria > Methylobacterium)
Projected from a reference pathway through KEGG orthologs, so not all of it need apply to this organism.
Class: Cellular Processes > Cell motility

Genes:
fliE (DA075_15450): flagellar hook-basal body complex protein FliE [K02408]
DA075_21720: flagellar hook-basal body protein FliE [K02408]
fliF (DA075_00755): flagellar M-ring protein FliF [K02409]
fliF (DA075_32305): flagellar M-ring protein FliF [K02409]
DA075_00710: flagellar motor switch protein FliG [K02410]
DA075_32300: flagellar motor switch protein FliG [K02410]
DA075_32295: flagellar assembly protein FliH [K02411]
DA075_26110: flagellar protein export ATPase FliI [K02412; EC 7.4.2.8]
DA075_31360: flagellar protein export ATPase FliI [K02412; EC 7.4.2.8]
fliJ (DA075_31355): flagellar export protein FliJ [K02413]
DA075_32320: flagellar hook-length control protein FliK [K02414]
fliL (DA075_17560): flagellar basal body-associated protein FliL [K02415]
DA075_21690: flagellar basal body protein FliL [K02415]
DA075_00695: flagellar motor switch protein FliM [K02416]
DA075_17570: flagellar motor switch protein FliM [K02416]
fliN (DA075_00705): flagellar motor switch protein FliN [K02417]
DA075_24160: hypothetical protein [K02417]
fliN (DA075_32290): flagellar motor switch protein FliN [K02417]
DA075_15465: hypothetical protein [K02418]
fliP (DA075_15470): flagellar biosynthetic protein FliP [K02419]
fliP (DA075_21685): flagellar biosynthetic protein FliP [K02419]
fliQ (DA075_15445): flagellar biosynthetic protein FliQ [K02420]
fliQ (DA075_26075): flagellar export apparatus protein FliQ [K02420]
DA075_15440: flagellar type III secretion system protein FliR [K02421]
DA075_26065: flagellar biosynthetic protein FliR [K02421]
DA075_26070: flagellar biosynthesis protein FlhA [K02400]
flhA (DA075_26375): flagellar biosynthesis protein FlhA [K02400]
flhB (DA075_00715): flagellar biosynthesis protein FlhB [K02401]
flhB (DA075_15435): flagellar biosynthesis protein FlhB [K02401]
flgA (DA075_17545): flagella basal body P-ring formation protein FlgA [K02386]
flgA (DA075_21710): flagella basal body P-ring formation protein FlgA [K02386]
flgB (DA075_15460): flagellar basal body rod protein FlgB [K02387]
flgB (DA075_21730): flagellar basal body rod protein FlgB [K02387]
flgB (DA075_34400): flagellar basal body rod protein FlgB [K02387]
flgB (DA075_35430): flagellar basal body rod protein FlgB [K02387]
flgC (DA075_15455): flagellar basal body rod protein FlgC [K02388]
DA075_21725: flagellar basal body rod protein FlgC [K02388]
flgD (DA075_26080): flagellar hook assembly protein FlgD [K02389]
DA075_32315: flagellar hook assembly protein FlgD [K02389]
DA075_17455: flagellar hook-basal body complex protein [K02390]
DA075_26105: flagellar hook protein FlgE [K02390]
flgF (DA075_17555): flagellar basal-body rod protein FlgF [K02391]
flgF (DA075_26115): flagellar basal-body rod protein FlgF [K02391]
flgG (DA075_17550): flagellar basal-body rod protein FlgG [K02392]
flgG (DA075_21715): flagellar basal-body rod protein FlgG [K02392]
DA075_17540: flagellar basal body L-ring protein FlgH [K02393]
DA075_21695: flagellar basal body L-ring protein FlgH [K02393]
flgI (DA075_17510): flagellar basal body P-ring protein FlgI [K02394]
DA075_21705: flagellar basal body P-ring protein FlgI [K02394]
DA075_17505: flagellar biosynthesis protein FlgJ [K02395]
DA075_26055: flagellar biosynthesis protein FlgJ [K02395]
flgK (DA075_17460): flagellar hook-associated protein FlgK [K02396]
DA075_26100: flagellar hook-associated protein FlgK [K02396]
DA075_17465: hypothetical protein [K02397]
DA075_26095: flagellar hook-associated family protein [K02397]
DA075_00675: flagellin [K02406]
DA075_00680: flagellin [K02406]
DA075_00685: flagellin [K02406]
DA075_12875: flagellar hook protein [K02406]
DA075_15045: flagellin [K02406]
DA075_34310: flagellar hook protein [K02406]
DA075_34315: flagellar hook protein [K02406]
DA075_35390: hypothetical protein [K02406]
motA (DA075_00690): flagellar motor stator protein MotA [K02556]
DA075_15510: flagellar motor protein PomA [K02556]
DA075_00745: MotB family protein [K02557]
DA075_15515: hypothetical protein [K02557]
DA075_00740: chemotaxis protein MotC [K10564]
DA075_00735: flagellar hook-length control protein FliK [K10565]
DA075_29975: RNA polymerase sigma factor RpoD [K03086]
rpoN (DA075_13045): RNA polymerase sigma-54 factor [K03092]
DA075_32285: sigma-54-dependent Fis family transcriptional regulator [K10943]
